A KEGG organism pathway
Organism: Pseudoalteromonas piscicida (Prokaryotes > Bacteria > other Gammaproteobacteria > Pseudoalteromonas)
Genes are placed on KEGG's reference pathway by orthology. The organism may not use every step.

Reaction sequence 1:
(1) Acetyl-CoA <=> Acetyl phosphate. Acetyl-CoA + Orthophosphate <=> CoA + Acetyl phosphate (R00230, EC 2.3.1.8). Catalysed by phosphate acetyltransferase: B1L02_06520.
(2) Acetyl phosphate <=> Acetate. ATP + Acetate <=> ADP + Acetyl phosphate (R00315, EC 2.7.2.1). Catalysed by acetate kinase: B1L02_06525.

Reaction sequence 2 (genes listed for only part of it):
(1) Acetyl-CoA => Pyruvate. Reaction R01196 or R10866. No gene is listed for this step.
(2) Pyruvate => Phosphoenolpyruvate. ATP + Pyruvate + H2O <=> AMP + Phosphoenolpyruvate + Orthophosphate (R00199, EC 2.7.9.2). Catalysed by pyruvate, water dikinase: B1L02_20740.
(3) Phosphoenolpyruvate => Oxaloacetate. Reaction R00345. No gene is listed for this step.
(4) Oxaloacetate => (S)-Malate. (S)-Malate + NAD+ <=> Oxaloacetate + NADH + H+ (R00342, EC 1.1.1.37). Catalysed by malate dehydrogenase: B1L02_03235.
(5) (S)-Malate <=> Fumarate. (S)-Malate <=> Fumarate + H2O (R01082, EC 4.2.1.2). Catalysed by fumarate hydratase, class I: B1L02_10600; fumarate hydratase, class II: aspA (B1L02_00200).
(6) Fumarate <=> Succinate. Quinone + Succinate <=> Hydroquinone + Fumarate (R02164, EC 1.3.5.1). Catalysed by succinate dehydrogenase flavoprotein subunit: B1L02_07660; succinate dehydrogenase iron-sulfur subunit: sdhB (B1L02_07665); succinate dehydrogenase cytochrome b subunit: sdhC (B1L02_07650); succinate dehydrogenase membrane anchor subunit: sdhD (B1L02_07655).
(7) Succinate => Succinyl-CoA. ATP + Succinate + CoA <=> ADP + Orthophosphate + Succinyl-CoA (R00405, EC 6.2.1.5). Catalysed by succinyl-CoA synthetase alpha subunit: B1L02_07685; succinyl-CoA synthetase beta subunit: B1L02_07680.
(8) Succinyl-CoA => 2-Oxoglutarate. Reaction R01197. No gene is listed for this step.
(9) 2-Oxoglutarate => Isocitrate. Isocitrate + NADP+ <=> 2-Oxoglutarate + CO2 + NADPH + H+ (R00267, EC 1.1.1.42). Catalysed by isocitrate dehydrogenase: B1L02_09125.
(10) Isocitrate => cis-Aconitate. Isocitrate <=> cis-Aconitate + H2O (R01900, EC 4.2.1.3). Catalysed by aconitate hydratase 2 / 2-methylisocitrate dehydratase: acnB (B1L02_00735); aconitate hydratase A / 2-methylisocitrate dehydratase: acnA (B1L02_01495).
(11) cis-Aconitate => Citrate. Citrate <=> cis-Aconitate + H2O (R01325, EC 4.2.1.3). Catalysed by aconitate hydratase 2 / 2-methylisocitrate dehydratase: acnB; aconitate hydratase A / 2-methylisocitrate dehydratase: acnA.
(12) Citrate => (3S)-Citryl-CoA. Reaction R01322. No gene is listed for this step.
(13) (3S)-Citryl-CoA => Oxaloacetate + Acetyl-CoA. Reaction R00354. No gene is listed for this step.

Further reactions:
  Acetyl-CoA => Malonyl-CoA. ATP + Acetyl-CoA + HCO3- <=> ADP + Orthophosphate + Malonyl-CoA (R00742, EC 6.4.1.2). Catalysed by acetyl-CoA carboxylase, biotin carboxylase subunit: accC (B1L02_15210); acetyl-CoA carboxylase carboxyl transferase subunit alpha: B1L02_05570; acetyl-CoA carboxylase carboxyl transferase subunit beta: B1L02_11345; acetyl-CoA carboxylase biotin carboxyl carrier protein: accB (B1L02_15205).
  Acetoacetyl-CoA => Acetyl-CoA. 2 Acetyl-CoA <=> CoA + Acetoacetyl-CoA (R00238, EC 2.3.1.9). Catalysed by acetyl-CoA C-acetyltransferase: B1L02_09220.
  10-Formyltetrahydrofolate => 5,10-Methenyltetrahydrofolate. 5,10-Methenyltetrahydrofolate + H2O <=> 10-Formyltetrahydrofolate + H+ (R01655, EC 3.5.4.9). Catalysed by methylenetetrahydrofolate dehydrogenase (NADP+) / methenyltetrahydrofolate cyclohydrolase: B1L02_05175.
  5,10-Methenyltetrahydrofolate => 5,10-Methylenetetrahydrofolate. 5,10-Methylenetetrahydrofolate + NADP+ <=> 5,10-Methenyltetrahydrofolate + NADPH (R01220, EC 1.5.1.5). Catalysed by methylenetetrahydrofolate dehydrogenase (NADP+) / methenyltetrahydrofolate cyclohydrolase: B1L02_05175.
  Acetate => Acetyl-CoA. ATP + Acetate + CoA <=> AMP + Diphosphate + Acetyl-CoA (R00235, EC 6.2.1.1). Catalysed by acetyl-CoA synthetase: acs (B1L02_14035).

Name of this pathway: Carbon fixation pathways in prokaryotes - Pseudoalteromonas piscicida
KEGG pathway ppis00720
Class: Metabolism > Energy metabolism

Modules complete in this genome:
  Phosphate acetyltransferase-acetate kinase pathway, acetyl-CoA => acetate (M00579)
